Urea degradation in Mycolicibacterium bacteremicum

Class: Nitrogen metabolism. Proteins placed by automatic annotation (unreviewed entries).

Sub-pathway: CO(2) and NH(3) from urea (urease route)
Step 1 of 1: urease (EC 3.5.1.5). Genes: ureB (BST17_20160, A0A1W9YSM1), ureA (BST17_20165, A0A1W9YSP3), ureC (BST17_20155, A0A1W9YSQ1), ureB (BST17_14765, A0A1W9YVP7), ureC (BST17_14770, A0A1W9YVY3)
  urea + 2 H2O + H(+) = hydrogencarbonate + 2 NH4(+) [RHEA:20557]
